Purine biosynthesis in Heyndrickxia coagulans DSM 1 ATCC 7050

Genome GCF_000832905.1 (Bacilli); 16 of 20 orthologous groups present.

- PurF, Glutamine phosphoribosylpyrophosphate amidotransferase (COG0034; EC 2.4.2.14): BF29_RS09130 (WP_013860598.1, 474 aa)
  5-phospho-beta-D-ribosylamine + L-glutamate + diphosphate = 5-phospho-alpha-D-ribose 1-diphosphate + L-glutamine + H2O
- PurD, Phosphoribosylamine-glycine ligase (COG0151; EC 6.3.4.13): BF29_RS09105 (WP_029142040.1, 416 aa)
  5-phospho-beta-D-ribosylamine + glycine + ATP = N(1)-(5-phospho-beta-D-ribosyl)glycinamide + ADP + phosphate + H(+)
- PurN, Folate-dependent phosphoribosylglycinamide formyltransferase (COG0299; EC 2.1.2.2): BF29_RS09120 (WP_029142042.1, 197 aa)
  N(1)-(5-phospho-beta-D-ribosyl)glycinamide + (6R)-10-formyltetrahydrofolate = N(2)-formyl-N(1)-(5-phospho-beta-D-ribosyl)glycinamide + (6S)-5,6,7,8-tetrahydrofolate + H(+)
- PurL1, Phosphoribosylformylglycinamidine (FGAM) synthase, synthetase domain (COG0046; EC 6.3.5.3): BF29_RS09135 (WP_013860599.1, 749 aa)
  N(2)-formyl-N(1)-(5-phospho-beta-D-ribosyl)glycinamide + L-glutamine + ATP + H2O = 2-formamido-N(1)-(5-O-phospho-beta-D-ribosyl)acetamidine + L-glutamate + ADP + phosphate + H(+)
- PurL2, Phosphoribosylformylglycinamidine (FGAM) synthase, glutamine amidotransferase domain (COG0047; EC 6.3.5.3): BF29_RS09140 (WP_017552973.1, 227 aa)
  N(2)-formyl-N(1)-(5-phospho-beta-D-ribosyl)glycinamide + L-glutamine + ATP + H2O = 2-formamido-N(1)-(5-O-phospho-beta-D-ribosyl)acetamidine + L-glutamate + ADP + phosphate + H(+)
- PurS, Phosphoribosylformylglycinamidine (FGAM) synthase, PurS subunit (COG1828; EC 6.3.5.3): BF29_RS09145 (WP_017552972.1, 84 aa)
  N(2)-formyl-N(1)-(5-phospho-beta-D-ribosyl)glycinamide + L-glutamine + ATP + H2O = 2-formamido-N(1)-(5-O-phospho-beta-D-ribosyl)acetamidine + L-glutamate + ADP + phosphate + H(+)
- PurM, Phosphoribosylaminoimidazole (AIR) synthetase (COG0150; EC 6.3.3.1): BF29_RS09125 (WP_029142043.1, 348 aa)
  2-formamido-N(1)-(5-O-phospho-beta-D-ribosyl)acetamidine + ATP = 5-amino-1-(5-phospho-beta-D-ribosyl)imidazole + ADP + phosphate + H(+)
- PurK, Phosphoribosylaminoimidazole carboxylase (NCAIR synthetase) (COG0026; EC 6.3.4.18): BF29_RS09160 (WP_029142045.1, 386 aa)
  5-amino-1-(5-phospho-beta-D-ribosyl)imidazole + hydrogencarbonate + ATP = 5-carboxyamino-1-(5-phospho-D-ribosyl)imidazole + ADP + phosphate + 2 H(+)
- PurE, Phosphoribosylcarboxyaminoimidazole (NCAIR) mutase (COG0041; EC 5.4.99.18): BF29_RS09165 (WP_017554199.1, 166 aa)
  5-carboxyamino-1-(5-phospho-D-ribosyl)imidazole + H(+) = 5-amino-1-(5-phospho-D-ribosyl)imidazole-4-carboxylate
- PurC, Phosphoribosylaminoimidazole-succinocarboxamide (SAICAR) synthase (COG0152; EC 6.3.2.6): BF29_RS09150 (WP_029142044.1, 236 aa)
  5-amino-1-(5-phospho-D-ribosyl)imidazole-4-carboxylate + L-aspartate + ATP = (2S)-2-[5-amino-1-(5-phospho-beta-D-ribosyl)imidazole-4-carboxamido]succinate + ADP + phosphate + 2 H(+)
- PurB, Adenylosuccinate lyase (COG0015; EC 4.3.2.2): BF29_RS09155 (WP_017552970.1, 431 aa)
  (1) N(6)-(1,2-dicarboxyethyl)-AMP = fumarate + AMP. (2) (2S)-2-[5-amino-1-(5-phospho-beta-D-ribosyl)imidazole-4-carboxamido]succinate = 5-amino-1-(5-phospho-beta-D-ribosyl)imidazole-4-carboxamide + fumarate
- PurH, Phosphoribosylaminoimidazolecarboxamide formyltransferase (AICAR transformylase) (COG0138; EC 2.1.2.3): BF29_RS09115 (WP_013860595.1, 509 aa)
  (6R)-10-formyltetrahydrofolate + 5-amino-1-(5-phospho-beta-D-ribosyl)imidazole-4-carboxamide = 5-formamido-1-(5-phospho-D-ribosyl)imidazole-4-carboxamide + (6S)-5,6,7,8-tetrahydrofolate
- PurA, Adenylosuccinate synthase (COG0104; EC 6.3.4.4): BF29_RS10925 (WP_029142099.1, 429 aa)
  IMP + L-aspartate + GTP = N(6)-(1,2-dicarboxyethyl)-AMP + GDP + phosphate + 2 H(+)
- GuaB, IMP dehydrogenase/GMP reductase (COG0516; EC 1.1.1.205): BF29_RS08645 (WP_017552293.1, 327 aa), BF29_RS11475 (WP_013858032.1, 488 aa)
  IMP + NAD(+) + H2O = XMP + NADH + H(+)
- GuaA1, GMP synthase, glutamine amidotransferase domain (COG0518; EC 6.3.5.2): BF29_RS09515 (WP_029142766.1, 517 aa)
  XMP + L-glutamine + ATP + H2O = GMP + L-glutamate + AMP + diphosphate + 2 H(+)
- GuaA2, GMP synthase, PP-ATPase domain/subunit (COG0519; EC 6.3.5.2): BF29_RS09515 (WP_029142766.1, 517 aa)
  XMP + L-glutamine + ATP + H2O = GMP + L-glutamate + AMP + diphosphate + 2 H(+)
Not found in this genome: PurT (COG0027), PurU (COG0788), PurP (COG1759), PurO (COG3363)
